Myo-inositol biosynthesis in Polyporus arcularius HHB13444

Class: Polyol metabolism. Proteins placed by automatic annotation (unreviewed entries).

Sub-pathway: myo-inositol from D-glucose 6-phosphate
Step 1 of 2: inositol-3-phosphate synthase (EC 5.5.1.4). Genes: K466DRAFT_494068 (A0A5C3PIL9)
  D-glucose 6-phosphate = 1D-myo-inositol 3-phosphate [RHEA:10716]
Step 2 of 2: inositol-phosphate phosphatase (EC 3.1.3.25). Genes: K466DRAFT_663847 (A0A5C3PCJ6)
  a myo-inositol phosphate + H2O = myo-inositol + phosphate [RHEA:24056]
